A KEGG organism pathway
Organism: Coraliomargarita algicola (Prokaryotes > Bacteria > Verrucomicrobiota > Coraliomargarita)
Genes are placed on KEGG's reference pathway by orthology. The organism may not use every step.
Only part of this genome's gene assignments is listed here.

Reactions:
* L-Tyrosine => L-Tyrosyl-tRNA(Tyr). ATP + L-Tyrosine + tRNA(Tyr) <=> AMP + Diphosphate + L-Tyrosyl-tRNA(Tyr) (R02918, EC 6.1.1.1). Catalysed by tyrosyl-tRNA synthetase: tyrS (SH580_13340).
* L-Alanine => L-Alanyl-tRNA. ATP + L-Alanine + tRNA(Ala) <=> AMP + Diphosphate + L-Alanyl-tRNA (R03038, EC 6.1.1.7). Catalysed by alanyl-tRNA synthetase: alaS (SH580_01360).
* L-Arginine => L-Arginyl-tRNA(Arg). ATP + L-Arginine + tRNA(Arg) <=> AMP + Diphosphate + L-Arginyl-tRNA(Arg) (R03646, EC 6.1.1.19). Catalysed by arginyl-tRNA synthetase: argS (SH580_14740).
* L-Asparaginyl-tRNA(Asn) => L-Aspartyl-tRNA(Asn). L-Asparaginyl-tRNA(Asn) + L-Glutamate + Orthophosphate + ADP <=> L-Aspartyl-tRNA(Asn) + L-Glutamine + ATP + H2O (R04212, EC 6.3.5.6). Catalysed by aspartyl-tRNA(Asn)/glutamyl-tRNA(Gln) amidotransferase subunit A: SH580_14135; aspartyl-tRNA(Asn)/glutamyl-tRNA(Gln) amidotransferase subunit B: gatB (SH580_02420); aspartyl-tRNA(Asn)/glutamyl-tRNA(Gln) amidotransferase subunit C: gatC (SH580_02430).
* L-Cysteine => L-Cysteinyl-tRNA(Cys). ATP + L-Cysteine + tRNA(Cys) <=> AMP + Diphosphate + L-Cysteinyl-tRNA(Cys) (R03650, EC 6.1.1.16). Catalysed by cysteinyl-tRNA synthetase: cysS (SH580_15680).
* Glutaminyl-tRNA => L-Glutamyl-tRNA(Gln). Glutaminyl-tRNA + L-Glutamate + Orthophosphate + ADP <=> L-Glutamyl-tRNA(Gln) + L-Glutamine + ATP + H2O (R03905, EC 6.3.5.7). Catalysed by aspartyl-tRNA(Asn)/glutamyl-tRNA(Gln) amidotransferase subunit A: SH580_14135; aspartyl-tRNA(Asn)/glutamyl-tRNA(Gln) amidotransferase subunit B: gatB; aspartyl-tRNA(Asn)/glutamyl-tRNA(Gln) amidotransferase subunit C: gatC.
* L-Histidine => L-Histidyl-tRNA(His). ATP + L-Histidine + tRNA(His) <=> AMP + Diphosphate + L-Histidyl-tRNA(His) (R03655, EC 6.1.1.21). Catalysed by histidyl-tRNA synthetase: hisS (SH580_08635).
* L-Isoleucine => L-Isoleucyl-tRNA(Ile). ATP + L-Isoleucine + tRNA(Ile) <=> AMP + Diphosphate + L-Isoleucyl-tRNA(Ile) (R03656, EC 6.1.1.5). Catalysed by isoleucyl-tRNA synthetase: ileS (SH580_21895).
* L-Leucine => L-Leucyl-tRNA. ATP + L-Leucine + tRNA(Leu) <=> AMP + Diphosphate + L-Leucyl-tRNA (R03657, EC 6.1.1.4). Catalysed by leucyl-tRNA synthetase: leuS (SH580_17735).
* L-Lysine => L-Lysyl-tRNA. ATP + L-Lysine + tRNA(Lys) <=> AMP + Diphosphate + L-Lysyl-tRNA (R03658, EC 6.1.1.6). Catalysed by lysyl-tRNA synthetase, class II: lysS (SH580_06220).
* L-Methionine => L-Methionyl-tRNA. ATP + L-Methionine + tRNA(Met) <=> AMP + Diphosphate + L-Methionyl-tRNA (R03659, EC 6.1.1.10). Catalysed by methionyl-tRNA synthetase: metG (SH580_03865).
* L-Methionyl-tRNA + 10-Formyltetrahydrofolate <=> Tetrahydrofolate + N-Formylmethionyl-tRNA (R03940, EC 2.1.2.9). Catalysed by methionyl-tRNA formyltransferase: fmt (SH580_09200).
* L-Phenylalanine => L-Phenylalanyl-tRNA(Phe). ATP + L-Phenylalanine + tRNA(Phe) <=> AMP + Diphosphate + L-Phenylalanyl-tRNA(Phe) (R03660, EC 6.1.1.20). Catalysed by phenylalanyl-tRNA synthetase alpha chain: pheS (SH580_01300); phenylalanyl-tRNA synthetase beta chain: pheT (SH580_01305).
* L-Proline => L-Prolyl-tRNA(Pro). ATP + L-Proline + tRNA(Pro) <=> AMP + Diphosphate + L-Prolyl-tRNA(Pro) (R03661, EC 6.1.1.15). Catalysed by prolyl-tRNA synthetase: proS (SH580_01325).
* L-Serine => L-Seryl-tRNA(Ser). ATP + L-Serine + tRNA(Ser) <=> AMP + Diphosphate + L-Seryl-tRNA(Ser) (R03662, EC 6.1.1.11). Catalysed by seryl-tRNA synthetase: serS (SH580_01335).
* L-Threonine => L-Threonyl-tRNA(Thr). ATP + L-Threonine + tRNA(Thr) <=> AMP + Diphosphate + L-Threonyl-tRNA(Thr) (R03663, EC 6.1.1.3). Catalysed by threonyl-tRNA synthetase: thrS (SH580_02110).
* L-Tryptophan => L-Tryptophanyl-tRNA(Trp). ATP + L-Tryptophan + tRNA(Trp) <=> AMP + Diphosphate + L-Tryptophanyl-tRNA(Trp) (R03664, EC 6.1.1.2). Catalysed by tryptophanyl-tRNA synthetase: trpS (SH580_20145).
* L-Aspartate => L-Aspartyl-tRNA(Asp). tRNA(Asp) + L-Aspartate + ATP <=> L-Aspartyl-tRNA(Asp) + Diphosphate + AMP (R05577, EC 6.1.1.12). Catalysed by aspartyl-tRNA synthetase: aspS (SH580_05670).
* L-Serine => L-Seryl-tRNA(Sec). ATP + L-Serine + tRNA(Sec) <=> AMP + Diphosphate + L-Seryl-tRNA(Sec) (R08218, EC 6.1.1.11). Catalysed by seryl-tRNA synthetase: serS.

Other genes on the map:
* SH580_09795: tRNA-Ala [K14218]

This pathway is Aminoacyl-tRNA biosynthesis - Coraliomargarita algicola.
KEGG pathway calg00970
Class: Genetic Information Processing > Translation
